Regulon: Oropetium_20150105_18426 targets
Species: Oropetium thomaeum
Database: PlantRegMap
Method: promoter motif matches that lie in conserved elements or pass the FunTFBS conservation filter

Targets with a functional binding site (FunTFBS) (1):
Oropetium_20150105_08461

Targets with a motif in a conserved element (10):
Oropetium_20150105_08140, Oropetium_20150105_24086, Oropetium_20150105_08227, Oropetium_20150105_15810, Oropetium_20150105_05516, Oropetium_20150105_20563, Oropetium_20150105_18682, Oropetium_20150105_15702, Oropetium_20150105_12247, Oropetium_20150105_02254
